L-leucine biosynthesis in Larkinella knui

Class: Amino-acid biosynthesis. Proteins placed by automatic annotation (unreviewed entries).

Sub-pathway: L-leucine from 3-methyl-2-oxobutanoate
Step 2 of 4: 3-isopropylmalate dehydratase (EC 4.2.1.33). Genes: leuD (EHT87_28235, A0A3P1CCI0), leuC (EHT87_28250, A0A3P1CDW0)
  (2R,3S)-3-isopropylmalate = (2S)-2-isopropylmalate [RHEA:32287]
Step 3 of 4: 3-isopropylmalate dehydrogenase (EC 1.1.1.85). Genes: leuB (EHT87_28230, A0A3P1CCT7)
  (2R,3S)-3-isopropylmalate + NAD(+) = 4-methyl-2-oxopentanoate + CO2 + NADH [RHEA:32271]
Step 4 of 4: branched-chain-amino-acid transaminase (EC 2.6.1.42). Genes: EHT87_08955 (A0A3P1CMX9)
  L-leucine + 2-oxoglutarate = 4-methyl-2-oxopentanoate + L-glutamate [RHEA:18321]
  L-valine + 2-oxoglutarate = 3-methyl-2-oxobutanoate + L-glutamate [RHEA:24813]
  L-isoleucine + 2-oxoglutarate = (S)-3-methyl-2-oxopentanoate + L-glutamate [RHEA:24801]
